MapMan bin: Vesicle trafficking > ER export trafficking > protein cargo receptor activities > P24 GPI-anchor protein cargo receptor complex > component p24-delta
Species: Capsicum annuum
Database: MapMan bin assignment (PLAZA 5.0)
Identifier: 22.1.2.1.2
Parent bin: Vesicle trafficking > ER export trafficking > protein cargo receptor activities > P24 GPI-anchor protein cargo receptor complex

Genes assigned to this bin (7):
CAN.G1577.15 CAN.G314.5 CAN.G1396.4 CAN.G1396.3 CAN.G53.44 CAN.G127.5 CAN.G964.15
